Arsenophonus nasoniae aNv_CAN
=============================

Carbohydrate-active enzymes of this genome, by CAZy family (locus or protein name [GenBank protein]).
Taxonomy ID: 638
Lineage: cellular organisms; Bacteria; Pseudomonadati; Pseudomonadota; Gammaproteobacteria; Enterobacterales; Morganellaceae; Arsenophonus
Glycoside Hydrolases (GH) in 50 proteins; GlycosylTransferases (GT) in 38 proteins; Carbohydrate Esterases (CE) in 2 proteins; Auxiliary Activitys (AA) in 6 proteins; Carbohydrate-Binding Modules (CBM) in 4 proteins

GH3
  QE258_11335 (NagZ) [WGM04241.1]
  QE258_18410 [WGM05442.1]
GH23
  QE258_00920 [WGM05984.1]
  QE258_04010 (MltC) [WGM06508.1]
  QE258_11625 [WGM04290.1]
  QE258_13595 (MltF) [WGM04639.1]
  QE258_16900 (fragment) [WGM05201.1]
  QE258_07545 [WGM07109.1]
  QE258_23105 [WGM08163.1]
  QE258_26265 [WGM08866.1]
  QE258_16275 [WGM07808.1]
GH23+CBM50+CBM50
  QE258_17365 (MltD) [WGM05275.1]
GH24
  QE258_11740 [WGM04311.1]
  QE258_15410 [WGM04957.1]
  QE258_08310 [WGM07243.1]
  QE258_15825 [WGM05028.1]
  QE258_18975 [WGM05536.1]
  QE258_13855 [WGM04682.1]
  QE258_12850 [WGM04511.1]
  QE258_01755 [WGM06131.1]
  QE258_17195 [WGM05246.1]
  QE258_04790 [WGM06642.1]
  QE258_13225 [WGM04570.1]
  QE258_05175 [WGM06702.1]
  QE258_12445 [WGM04435.1]
  QE258_06050 [WGM06847.1]
  QE258_26785 [WGM08968.1]
  QE258_26695 [WGM08896.1]
  QE258_24270 [WGM08525.1]
  QE258_22870 [WGM08281.1]
  QE258_10065 [WGM07546.1]
  QE258_09680 [WGM07476.1]
  QE258_27970 [WGM09150.1]
  QE258_27570 [WGM09075.1]
GH36
  QE258_14605 [WGM04814.1]
GH39
  QE258_14640 [WGM04820.1]
GH65
  QE258_18470 [WGM05453.1]
GH68
  QE258_16120 [WGM05079.1]
  QE258_03925 [WGM06497.1]
GH73
  QE258_06910 (FlgJ) [WGM06996.1]
GH103
  QE258_08655 [WGM07307.1]
GHnc
  QE258_19275 [WGM05586.1]
  QE258_23280 [WGM08189.1]
  QE258_27675 [WGM09138.1]
  QE258_27225 [WGM09003.1]
  QE258_25660 [WGM08756.1]
  QE258_24890 [WGM08629.1]
  QE258_25830 [WGM08765.1]
  QE258_23720 [WGM08442.1]
  QE258_11370 (MltG) [WGM04248.1]
GT2
  QE258_17025 (fragment) [WGM05221.1]
  QE258_07590 (ArnC) [WGM07117.1]
  QE258_18485 [WGM05455.1]
  QE258_17040 (fragment) [WGM05223.1]
  QE258_12370 [WGM04422.1]
  QE258_03195 [WGM06369.1]
  QE258_06835 [WGM06987.1]
  QE258_26895 [WGM08988.1]
  QE258_13750 [WGM07784.1]
  QE258_20960 [WGM08022.1]
GT4
  QE258_03305 [WGM06390.1]
  QE258_06535 [WGM06936.1]
  QE258_20965 [WGM08023.1]
  QE258_07410 (fragment) [WGM07717.1]
GT8
  QE258_03290 [WGM06387.1]
  QE258_03295 (WaaO) [WGM06388.1]
  QE258_07400 [WGM07082.1]
GT9
  QE258_03260 (RfaC) [WGM06382.1]
  QE258_03255 (RfaF) [WGM06381.1]
  QE258_03310 (RfaQ) [WGM06391.1]
GT19
  QE258_02610 (LpxB) [WGM07661.1]
GT25
  QE258_07405 [WGM07083.1]
GT26
  QE258_00370 (WecG) [WGM05885.1]
GT28
  QE258_14895 (MurG) [WGM04867.1]
GT30
  QE258_03270 (WaaA) [WGM06383.1]
GT32
  QE258_11565 (fragment) [WGM04278.1]
GT51
  QE258_02785 (MrcA) [WGM06297.1]
  QE258_18625 (MtgA) [WGM05479.1]
  QE258_17425 (MrcB) [WGM05285.1]
GT56
  QE258_00360 [WGM05883.1]
GT83
  QE258_07605 (ArnT) [WGM07120.1]
GT119
  QE258_04535 (MrdB) [WGM06594.1]
  QE258_14900 (FtsW) [WGM04868.1]
GT120
  QE258_00365 (WzyE) [WGM05884.1]
GT121
  QE258_03285 (RfaL) [WGM06386.1]
GTnc
  QE258_03160 (fragment) [WGM06362.1]
  QE258_03155 (fragment) [WGM06361.1]
  QE258_18480 [WGM05454.1]
CE9
  QE258_04945 (NagA) [WGM06667.1]
CE11
  QE258_14865 (LpxC) [WGM04862.1]
AA10
  QE258_11115 [WGM04204.1]
  QE258_08130 (fragment) [WGM07209.1]
  QE258_15120 [WGM04906.1]
  QE258_07130 [WGM07031.1]
  QE258_08580 [WGM07295.1]
  QE258_10605 [WGM04117.1]
CBM50
  QE258_13010 (LysM) [WGM04539.1]
  QE258_08530 (MepM) [WGM07285.1]
  QE258_17805 (NlpD) [WGM05350.1]